Organism: Stutzerimonas zhaodongensis. Proteins placed by automatic annotation (unreviewed entries).

Other members. Genes: EA797_16680 (A0A3M2HIS0)

Pathway: alkane degradation (hydrocarbon metabolism) in Stutzerimonas zhaodongensis.
